Organism: Nitratireductor basaltis. Proteins placed by automatic annotation (unreviewed entries).

Sub-pathway: D-ribose 5-phosphate from beta-D-ribopyranose
Step 2 of 2: ribokinase (EC 2.7.1.15). Genes: rbsK (EL18_00251, A0A084U8F0)
  D-ribose + ATP = D-ribose 5-phosphate + ADP + H(+) [RHEA:13697]

Not placed at a step:
Member: deoxyribokinase (EC 2.7.1.229). Genes: deoK (EL18_03332, A0A084U586)
  2-deoxy-D-ribose + ATP = 2-deoxy-D-ribose 5-phosphate + ADP + H(+) [RHEA:30871]

Pathway: D-ribose degradation (carbohydrate metabolism) in Nitratireductor basaltis.
